A KEGG organism pathway
Organism: Agrococcus phoenicis (Prokaryotes > Bacteria > Actinomycetota > Agrococcus)
The steps and any description are KEGG's general ones. This genome's genes are matched to them by orthology.
Only part of this genome's gene assignments is listed here.

Reactions
  Enzyme N6-(dihydrolipoyl)lysine <=> Enzyme N6-(lipoyl)lysine. Enzyme N6-(dihydrolipoyl)lysine + NAD+ <=> Enzyme N6-(lipoyl)lysine + NADH + H+ (R07618, EC 1.8.1.4). Catalysed by dihydrolipoyl dehydrogenase: lpdA (AA0Z99_04205).
  Succinyl-CoA <=> Succinate. ATP + Succinate + CoA <=> ADP + Orthophosphate + Succinyl-CoA (R00405, EC 6.2.1.5). Catalysed by succinyl-CoA synthetase alpha subunit: sucD (AA0Z99_09240); succinyl-CoA synthetase beta subunit: sucC (AA0Z99_09245).

Name of this pathway: Citrate cycle (TCA cycle) - Agrococcus phoenicis
KEGG pathway aphn00020
Class: Metabolism > Carbohydrate metabolism
